L-lysine degradation via saccharopine pathway in Cladophialophora bantiana CBS 173.52

Class: Amino-acid degradation. Proteins placed by automatic annotation (unreviewed entries).

Other members. Genes: Z519_12039 (A0A0D2H265)
